CTP biosynthesis via de novo pathway in Subsaximicrobium wynnwilliamsii

Class: Pyrimidine metabolism. Proteins placed by automatic annotation (unreviewed entries).

Sub-pathway: UDP from UMP (UMPK route)
Step 1 of 1: UMP kinase (EC 2.7.4.22). Genes: pyrH (ESY86_02045, A0A5C6ZKK0)
  UMP + ATP = UDP + ADP [RHEA:24400]

Sub-pathway: CTP from UDP
Step 2 of 2: CTP synthase (glutamine hydrolyzing) (EC 6.3.4.2). Genes: pyrG (ESY86_12225, A0A5C6ZF88)
  UTP + L-glutamine + ATP + H2O = CTP + L-glutamate + ADP + phosphate + 2 H(+) [RHEA:26426]
  L-glutamine + H2O = L-glutamate + NH4(+) [RHEA:15889]
  UTP + NH4(+) + ATP = CTP + ADP + phosphate + 2 H(+) [RHEA:16597]
